A KEGG organism pathway
Organism: Methanococcus aeolicus (Prokaryotes > Archaea > Methanobacteriota > Methanococcus)
Projected from a reference pathway through KEGG orthologs, so not all of it need apply to this organism.
Only part of this genome's gene assignments is listed here.

## Reaction sequence 1
(1) L-Aspartate => 4-Phospho-L-aspartate. ATP + L-Aspartate <=> ADP + 4-Phospho-L-aspartate (R00480, EC 2.7.2.4). Catalysed by aspartate kinase: Maeo_0676.
(2) 4-Phospho-L-aspartate => L-Aspartate 4-semialdehyde. L-Aspartate 4-semialdehyde + Orthophosphate + NADP+ <=> 4-Phospho-L-aspartate + NADPH + H+ (R02291, EC 1.2.1.11). Catalysed by aspartate-semialdehyde dehydrogenase: Maeo_1369.
(3) L-Aspartate 4-semialdehyde <=> L-Homoserine. L-Homoserine + NAD+ <=> L-Aspartate 4-semialdehyde + NADH + H+ (R01773, EC 1.1.1.3). Catalysed by homoserine dehydrogenase: Maeo_1209. Alternatively: L-Homoserine + NADP+ <=> L-Aspartate 4-semialdehyde + NADPH + H+ (R01775, EC 1.1.1.3). Catalysed by homoserine dehydrogenase: Maeo_1209.
(4) L-Homoserine => O-Phospho-L-homoserine. ATP + L-Homoserine <=> ADP + O-Phospho-L-homoserine (R01771, EC 2.7.1.39). Catalysed by homoserine kinase: Maeo_0833.
(5) O-Phospho-L-homoserine => L-Threonine. O-Phospho-L-homoserine + H2O <=> L-Threonine + Orthophosphate (R01466, EC 4.2.3.1). Catalysed by threonine synthase: Maeo_0346.

## Reaction sequence 2 (genes listed for only part of it)
(1) 3-Phospho-D-glycerate <=> 3-Phosphonooxypyruvate. 3-Phospho-D-glycerate + NAD+ <=> 3-Phosphonooxypyruvate + NADH + H+ (R01513, EC 1.1.1.95). Catalysed by D-3-phosphoglycerate dehydrogenase / 2-oxoglutarate reductase: Maeo_0567.
(2) 3-Phosphonooxypyruvate <=> O-Phospho-L-serine. Reaction R04173.
(3) O-Phospho-L-serine => L-Serine. O-Phospho-L-serine + H2O <=> L-Serine + Orthophosphate (R00582, EC 3.1.3.3). Catalysed by phosphoserine phosphatase: Maeo_1052.

## Further reactions
Glycine <=> L-Serine. 5,10-Methylenetetrahydrofolate + Glycine + H2O <=> Tetrahydrofolate + L-Serine (R00945, EC 2.1.2.1). Catalysed by glycine hydroxymethyltransferase: Maeo_1046.
Dihydrolipoylprotein => Lipoylprotein. Dihydrolipoylprotein + NAD+ <=> Lipoylprotein + NADH + H+ (R03815, EC 1.8.1.4). Catalysed by dihydrolipoyl dehydrogenase: Maeo_1088.
L-Serine => L-Tryptophan. L-Serine + Indoleglycerol phosphate <=> L-Tryptophan + D-Glyceraldehyde 3-phosphate + H2O (R02722, EC 4.2.1.20). Catalysed by tryptophan synthase alpha chain: Maeo_1122; tryptophan synthase beta chain: Maeo_1120.
2-Phospho-D-glycerate <=> 3-Phospho-D-glycerate (R01518, EC 5.4.2.12). Catalysed by 2,3-bisphosphoglycerate-independent phosphoglycerate mutase: Maeo_0182, Maeo_0339.

Name of this pathway: Glycine, serine and threonine metabolism - Methanococcus aeolicus
KEGG pathway mae00260
Class: Metabolism > Amino acid metabolism

## Modules complete in this genome
Threonine biosynthesis, aspartate => homoserine => threonine (M00018)
